Protein homeostasis > ubiquitin-proteasome system > 26S proteasome > 19S regulatory particle > ATPase components
Oryza brachyantha, MapMan bin assignment (PLAZA 5.0)

Identifier: 19.2.5.2.1
Parent bin: Protein homeostasis > ubiquitin-proteasome system > 26S proteasome > 19S regulatory particle
Child terms with annotated genes: Protein homeostasis > ubiquitin-proteasome system > 26S proteasome > 19S regulatory particle > ATPase components > regulatory component RPT1 (1); Protein homeostasis > ubiquitin-proteasome system > 26S proteasome > 19S regulatory particle > ATPase components > regulatory component RPT2 (2); Protein homeostasis > ubiquitin-proteasome system > 26S proteasome > 19S regulatory particle > ATPase components > regulatory component RPT3 (1); Protein homeostasis > ubiquitin-proteasome system > 26S proteasome > 19S regulatory particle > ATPase components > regulatory component RPT4 (1); Protein homeostasis > ubiquitin-proteasome system > 26S proteasome > 19S regulatory particle > ATPase components > regulatory component RPT5 (2); Protein homeostasis > ubiquitin-proteasome system > 26S proteasome > 19S regulatory particle > ATPase components > regulatory component RPT6 (2)

Protein homeostasis > ubiquitin-proteasome system > 26S proteasome > 19S regulatory particle > ATPase components > regulatory component RPT1 (1):
OB02G41860

Protein homeostasis > ubiquitin-proteasome system > 26S proteasome > 19S regulatory particle > ATPase components > regulatory component RPT2 (2):
- LOC102700445 (26S proteasome regulatory subunit 4 homolog)
- LOC102715742 (26S proteasome regulatory subunit 4 homolog)

Protein homeostasis > ubiquitin-proteasome system > 26S proteasome > 19S regulatory particle > ATPase components > regulatory component RPT3 (1):
LOC102716008

Protein homeostasis > ubiquitin-proteasome system > 26S proteasome > 19S regulatory particle > ATPase components > regulatory component RPT4 (1):
LOC102707552

Protein homeostasis > ubiquitin-proteasome system > 26S proteasome > 19S regulatory particle > ATPase components > regulatory component RPT5 (2):
LOC102705599 LOC102719120

Protein homeostasis > ubiquitin-proteasome system > 26S proteasome > 19S regulatory particle > ATPase components > regulatory component RPT6 (2):
LOC102714068 LOC102710597
